nicotine degradation I (pyridine pathway) in Chlorella ohadii
Subsystem of Chlorella Ohadii GEM (fayazsoleymani/c_ohadii_GEM), a genome-scale metabolic model of Chlorella ohadii. It holds 3 reactions and 4 genes.

reaction | equation | compartment | EC | gene rule | PMID
RXN-7795: inositolphosphorylceramide synthase | L-1-phosphatidyl-inositols + CPD3DJ-82 → Inositolphosphoryl-Ceramides + DIACYLGLYCEROL | endoplasmicReticulum | - | KAI7839456.1 or KAI7839976.1 | -
RXN-17892: Nalpha-acetyl-L-methionine-peptidase | N-Ac-L-methionyl-L-asparaginyl-Protein + H2O → N-acetyl-L-methionine + N-terminal-asparagine | cytoplasm | 3.4.19.1 | KAI7837068.1 | -
PUTRESCINE-OXIDASE-RXN: putrescine oxidase | oxygen + putrescine + H2O → 4-aminobutanal + ammonium + hydrogen peroxide | cytoplasm | 1.4.3.10 | KAI7844054.1 | -